phaeogem Laminaria digitata MALE: pyruvate fermentation to hexanol (engineered)
Organism: Laminaria digitata
4 reactions and 72 genes.

1. pyruvate oxidoreductase
   pyruvate + CoA + 2 an oxidized ferredoxin [iron-sulfur] cluster ⇌ acetyl-CoA + CO2 + 2 a reduced ferredoxin [iron-sulfur] cluster + H+  (cytosol)
   Genes: (L_digitata_M_contig152142_1_1) or (L_digitata_M_contig124458_1_1)

2. acetyl-CoA C-acetyltransferase
   2 acetyl-CoA ⇌ acetoacetyl-CoA + CoA  (cytosol)
   Genes: (L_digitata_M_contig122043_1_1 and L_digitata_M_contig3216_8_1 and L_digitata_M_contig114451_1_1 and L_digitata_M_contig105625_1_1 and L_digitata_M_contig7837_1_1) or (L_digitata_M_contig4002_4_1) or (L_digitata_M_contig42538_1_1 and L_digitata_M_contig68791_1_1 and L_digitata_M_contig76223_1_1 and L_digitata_M_contig68954_2_1) or (L_digitata_M_contig1017_1_1) or (L_digitata_M_contig68954_2_1) or (L_digitata_M_contig122043_1_1 and L_digitata_M_contig3216_8_1 and L_digitata_M_contig114451_1_1 and L_digitata_M_contig105625_1_1 and L_digitata_M_contig7837_1_1 and L_digitata_M_contig72011_1_1) or (L_digitata_M_contig70677_1_1 and L_digitata_M_contig52275_1_1 and L_digitata_M_contig4002_4_1) or (L_digitata_M_contig30249_1_1 and L_digitata_M_contig101100_1_1 and L_digitata_M_contig48603_1_1) or (L_digitata_M_contig144441_1_1 and L_digitata_M_contig144417_1_1 and L_digitata_M_contig48041_1_1) or (L_digitata_M_contig30249_1_1 and L_digitata_M_contig101100_1_1) or (L_digitata_M_contig3216_8_1) or (L_digitata_M_contig72011_1_1) or (L_digitata_M_contig20844_1_1) or (L_digitata_M_contig122854_1_1) or (L_digitata_M_contig126583_1_1 and L_digitata_M_contig103848_1_1 and L_digitata_M_contig136542_1_1 and L_digitata_M_contig126040_1_1 and L_digitata_M_contig88566_1_1 and L_digitata_M_contig142199_1_1) or (L_digitata_M_contig115545_1_1 and L_digitata_M_contig137353_1_1) or (L_digitata_M_contig30249_2_1 and L_digitata_M_contig22025_2_1 and L_digitata_M_contig122854_1_1) or (L_digitata_M_contig101100_1_1) or (L_digitata_M_contig22025_2_1 and L_digitata_M_contig123222_1_1 and L_digitata_M_contig122854_1_1 and L_digitata_M_contig30249_2_1 and L_digitata_M_contig115545_1_1 and L_digitata_M_contig137353_1_1 and L_digitata_M_contig96531_1_1) or (L_digitata_M_contig123222_1_1) or (L_digitata_M_contig119066_1_1) or (L_digitata_M_contig48603_1_1) or (L_digitata_M_contig96531_1_1) or (L_digitata_M_contig136550_1_1) or (L_digitata_M_contig51934_1_1) or (L_digitata_M_contig52651_1_1) or (L_digitata_M_contig80737_2_1) or (L_digitata_M_contig76290_2_1) or (L_digitata_M_contig30249_1_1) or (L_digitata_M_contig57459_2_1) or (L_digitata_M_contig105625_1_1 and L_digitata_M_contig122043_1_1 and L_digitata_M_contig114451_1_1) or (L_digitata_M_contig42538_1_1) or (L_digitata_M_contig139895_1_1) or (L_digitata_M_contig152143_1_1) or (L_digitata_M_contig152659_2_1) or (L_digitata_M_contig95571_1_1) or (L_digitata_M_contig117954_2_1) or (L_digitata_M_contig78691_1_1)

3. 3-hydroxyacyl-CoA dehydrogenase
   (S)-3-hydroxybutanoyl-CoA + NAD+ ⇌ acetoacetyl-CoA + NADH + H+  (cytosol)
   Genes: (L_digitata_M_contig122854_1_1) or (L_digitata_M_contig2174_1_1) or (L_digitata_M_contig131191_1_1) or (L_digitata_M_contig33861_1_1) or (L_digitata_M_contig110448_1_1) or (L_digitata_M_contig142025_1_1) or (L_digitata_M_contig81501_1_1) or (L_digitata_M_contig99534_1_1) or (L_digitata_M_contig111310_2_1 and L_digitata_M_contig45298_2_1 and L_digitata_M_contig145626_1_1) or (L_digitata_M_contig68954_2_1) or (L_digitata_M_contig122043_1_1 and L_digitata_M_contig3216_8_1 and L_digitata_M_contig114451_1_1 and L_digitata_M_contig105625_1_1 and L_digitata_M_contig7837_1_1 and L_digitata_M_contig72011_1_1) or (L_digitata_M_contig8633_1_2) or (L_digitata_M_contig122043_1_1 and L_digitata_M_contig3216_8_1 and L_digitata_M_contig114451_1_1 and L_digitata_M_contig105625_1_1 and L_digitata_M_contig7837_1_1) or (L_digitata_M_contig3245_1_1) or (L_digitata_M_contig18250_1_1) or (L_digitata_M_contig2576_1_1) or (L_digitata_M_contig70377_1_1 and L_digitata_M_contig21824_1_1) or (L_digitata_M_contig42538_1_1 and L_digitata_M_contig68791_1_1 and L_digitata_M_contig76223_1_1 and L_digitata_M_contig68954_2_1) or (L_digitata_M_contig105625_1_1 and L_digitata_M_contig122043_1_1 and L_digitata_M_contig114451_1_1) or (L_digitata_M_contig42538_1_1) or (L_digitata_M_contig3216_8_1) or (L_digitata_M_contig72011_1_1) or (L_digitata_M_contig45298_2_1 and L_digitata_M_contig33861_1_1 and L_digitata_M_contig131191_1_1 and L_digitata_M_contig145626_1_1 and L_digitata_M_contig111310_2_1) or (L_digitata_M_contig70377_1_1 and L_digitata_M_contig21824_1_1 and L_digitata_M_contig136765_1_1 and L_digitata_M_contig3245_1_1 and L_digitata_M_contig56256_1_1) or (L_digitata_M_contig111310_2_1 and L_digitata_M_contig45298_2_1 and L_digitata_M_contig131191_1_1 and L_digitata_M_contig145626_1_1) or (L_digitata_M_contig56256_1_1) or (L_digitata_M_contig37386_1_1) or (L_digitata_M_contig136550_1_1) or (L_digitata_M_contig106935_2_1) or (L_digitata_M_contig22025_2_1) or (L_digitata_M_contig72879_2_1) or (L_digitata_M_contig136550_2_1) or (L_digitata_M_contig57459_1_1)

4. Acetyl-CoA:acetyl-CoA C-acetyltransferase
   acetyl-CoA + butanoyl-CoA ⇌ CoA + 3-oxohexanoyl-CoA  (cytosol)
   Genes: (L_digitata_M_contig1017_1_1) or (L_digitata_M_contig123222_1_1)